Protoheme biosynthesis in Pichia inconspicua

Class: Porphyrin-containing compound metabolism. Proteins placed by automatic annotation (unreviewed entries).

Other members. Genes: CANINC_001938 (A0A4T0X2W3)
